# Protein homeostasis > proteolysis > serine-type peptidase activities > mitochondrion Clp-type protease complex

Organism: Arabidopsis thaliana
Source: MapMan bin assignment (MapMan store resource 532)

Protein homeostasis > proteolysis > serine-type peptidase activities > mitochondrion Clp-type protease complex > proteolytic component ClpP2 (1):
CLP2

Protein homeostasis > proteolysis > serine-type peptidase activities > mitochondrion Clp-type protease complex > unfoldase component ClpX (3):
- AT1G33360 (ATP-dependent Clp protease)
- AT5G49840 (ATP-dependent Clp protease)
- CLPX (CLP protease regulatory subunit X)

Identifier: 19.4.2.8
Parent bin: Protein homeostasis > proteolysis > serine-type peptidase activities
Child terms with annotated genes: Protein homeostasis > proteolysis > serine-type peptidase activities > mitochondrion Clp-type protease complex > proteolytic component ClpP2 (1); Protein homeostasis > proteolysis > serine-type peptidase activities > mitochondrion Clp-type protease complex > unfoldase component ClpX (3)
